# Carbohydrate metabolism > starch metabolism > degradation > phosphorylation > glucan, water dikinase (GWD)

Organism: Panicum hallii
Source: MapMan bin assignment (PLAZA 5.0)

Genes assigned to this bin (2):
- Pahal.4G171300
- Pahal.5G361600

Identifier: 3.2.3.1.1
Parent bin: Carbohydrate metabolism > starch metabolism > degradation > phosphorylation
